Propanoyl-CoA degradation in Mycolicibacterium canariasense

Class: Metabolic intermediate metabolism. Proteins placed by automatic annotation (unreviewed entries).

Sub-pathway: succinyl-CoA from propanoyl-CoA
Step 3 of 3: methylmalonyl-CoA mutase (EC 5.4.99.2). Genes: RMCC_1125 (A0A117I928)
  (R)-methylmalonyl-CoA = succinyl-CoA [RHEA:22888]
